5-phospho-alpha-D-ribose 1-diphosphate biosynthesis in Vibrio navarrensis

Class: Metabolic intermediate biosynthesis. Proteins placed by automatic annotation (unreviewed entries).

Sub-pathway: 5-phospho-alpha-D-ribose 1-diphosphate from D-ribose 5-phosphate (route I)
Step 1 of 1: ribose-phosphate diphosphokinase (EC 2.7.6.1). Genes: prs (EA26_04550, A0A099LWK9)
  D-ribose 5-phosphate + ATP = 5-phospho-alpha-D-ribose 1-diphosphate + AMP + H(+) [RHEA:15609]

Not placed at a step:
Member: phosphopentomutase (EC 5.4.2.7). Genes: deoB (EA26_17800, A0A099LLQ4)
  2-deoxy-alpha-D-ribose 1-phosphate = 2-deoxy-D-ribose 5-phosphate [RHEA:27658]
  alpha-D-ribose 1-phosphate = D-ribose 5-phosphate [RHEA:18793]
